Cysteine and methionine metabolism in unclassified Oscillibacter (metagenomic species pangenome msp_1062)
Subsystem of Gut microbiome atlas model msp_1062, a genome-scale metabolic model of unclassified Oscillibacter (metagenomic species pangenome msp_1062). It holds 30 reactions.
The model file names no subsystems; reactions are grouped by the subsystem or pathway that their identifiers have in BiGG, VMH, KEGG or MetaCyc, so a group may be only a fragment of its pathway.

1. S-Adenosyl-L-homocysteine homocysteinylribohydrolase, EC 3.2.2.9
   H2O + S-Adenosyl-homocysteine ⇌ Adenine + S-Ribosylhomocysteine  (cytosol)

2. Methylthioadenosine methylthioribohydrolase, EC 3.2.2.16, 3.2.2.9
   H2O + 5-Methylthioadenosine ⇌ Adenine + 5-Methylthio-D-ribose  (cytosol)

3. 5'-Methylthioadenosine:orthophosphate, EC 2.4.2.28
   Phosphate + H+ + 5-Methylthioadenosine ⇌ Adenine + methylthioribose-1-phosphate  (cytosol)

4. 5-Methylthio-5-deoxy-D-ribose-1-phosphate ketol-isomerase, EC 5.3.1.23
   methylthioribose-1-phosphate ⇌ methylthioribulose-1-phosphate  (cytosol)

5. S-Methyl-5-thio-D-ribulose-1-phosphate hydro-lyase, EC 4.2.1.109
   methylthioribulose-1-phosphate → H2O + 2,3-diketo5-methylthio-1-phosphopentane  (cytosol)

6. L-Serine hydro-lyase (deaminating), EC 4.3.1.17
   L-Serine ⇌ H2O + Dehydroalanine  (cytosol)

7. Acetyl-CoA:L-homoserine O-acetyltransferase, EC 2.3.1.31
   Acetyl-CoA + L-Homoserine → CoA + O-Acetyl-L-homoserine  (cytosol)

8. O-Acetyl-L-homoserine acetate-lyase (adding methanethiol), EC 2.5.1.49, 4.2.99.8, 4.2.99.10
   H2S + O-Acetyl-L-homoserine → Acetate + H+ + Homocysteine  (cytosol)

9. O-Acetyl-L-homoserine succinate-lyase (adding cysteine), EC 2.5.1.49, 4.2.99.9
   L-Cysteine + O-Acetyl-L-homoserine ⇌ Acetate + Cystathionine  (cytosol)

10. 5-Methyltetrahydropteroyltri-L-glutamate:L-homocysteine, EC 2.1.1.14
   5-Methyltetrahydropteroyltri-L-glutamate + Homocysteine → L-Methionine + Tetrahydropteroyltri-L-glutamate  (cytosol)

11. ATP:L-methione S-adenosyltransferase, EC 2.5.1.6
   H2O + ATP + L-Methionine ⇌ Phosphate + PPi + S-Adenosyl-L-methionine  (cytosol)

12. S-Adenosyl-L-methionine carboxy-lyase, EC 4.1.1.50
   S-Adenosyl-L-methionine + H+ → CO2 + S-Adenosylmethioninamine  (cytosol)

13. S-Adenosylmethioninamine:putrescine 3-aminopropyltransferase, EC 2.5.1.16
   Putrescine + S-Adenosylmethioninamine → H+ + 5-Methylthioadenosine + Spermidine  (cytosol)

14. L-Methionine methanethiol-lyase (deaminating), EC 4.4.1.11
   H2O + L-Methionine ⇌ NH3 + 2-Oxobutyrate + MTTL  (cytosol)

15. 2-keto-4-methylthiobutyrate transamination, EC 2.6.1.5, 2.6.1.57
   L-Glutamate + 4-methylthio 2-oxobutyrate ⇌ 2-Oxoglutarate + L-Methionine  (cytosol)

16. L-Cysteine:2-oxoglutarate aminotransferase, EC 2.6.1.3, 2.6.1.1
   2-Oxoglutarate + L-Cysteine ⇌ L-Glutamate + Mercaptopyruvate  (cytosol)

17. L-Cysteate:2-oxoglutarate aminotransferase, EC 2.6.1.1
   2-Oxoglutarate + L-Cysteate ⇌ L-Glutamate + 3-Sulfopyruvate  (cytosol)

18. 3-Sulfino-L-alanine:2-oxoglutarate aminotransferase, EC 2.6.1.1
   L-Glutamate + 3-Sulfinopyruvate → 2-Oxoglutarate + 3-Sulfinoalanine  (cytosol)

19. 3-Mercaptolactate:NAD+ oxidoreductase, EC 1.1.1.27
   NADH + H+ + Mercaptopyruvate → NAD + 3-Mercaptolactate  (cytosol)

20. O-Acetyl-L-homoserine acetate-lyase (adding methanethiol), EC 2.5.1.49
   H2S2O3 + O-Acetyl-L-homoserine + trdrd → Acetate + Sulfite + Homocysteine + trdox  (cytosol)

21. 3-sulfolactate bisulfite-lyase, EC 4.4.1.24
   3-Sulfolactate ⇌ Pyruvate + Sulfite  (cytosol)

22. L-Cystine Lysteine-lyase (deaminating), EC 4.4.1.1, 4.4.1.8
   H2O + L-Cystine ⇌ NH3 + Pyruvate + Thiocysteine  (cytosol)

23. Succinyl-CoA:L-homoserine O-succinyltransferase, EC 2.3.1.46
   Succinyl-CoA + L-Homoserine → CoA + O-Succinyl-L-homoserine  (cytosol)

24. O-Succinyl-L-homoserine succinate-lyase (adding cysteine), EC 2.5.1.48, 4.2.99.9
   H2O + O-Succinyl-L-homoserine → NH3 + Succinate + H+ + 2-Oxobutyrate  (cytosol)

25. O-Succinyl-L-homoserine succinate-lyase (adding cysteine), EC 2.5.1.48, 4.2.99.9, 2.5.1.-
   H2S + O-Succinyl-L-homoserine → Succinate + H+ + Homocysteine  (cytosol)

26. D-Cysteine sulfide-lyase (deaminating), EC 4.4.1.15
   H2O + D-Cysteine → NH3 + Pyruvate + H2S  (cytosol)

27. O3-Acetyl-L-serine acetate-lyase (adding hydrogen sulfide), EC 2.5.1.47, 2.5.1.65, 4.2.99.8
   H2S + O-Acetyl-L-serine → Acetate + H+ + L-Cysteine  (cytosol)

28. L-Cysteine L-homocysteine-lyase (deaminating), EC 4.1.99.1, 4.4.1.1, 4.4.1.8
   H2O + L-Cysteine → NH3 + Pyruvate + H2S  (cytosol)

29. L-Cysteine:oxygen oxidoreductase, EC 1.13.11.20
   O2 + L-Cysteine → H+ + 3-Sulfinoalanine  (cytosol)

30. L-cysteate bisulfite-lyase (deaminating), EC 4.4.1.25
   H2O + L-Cysteate → NH3 + Pyruvate + Sulfite  (cytosol)